L-valine degradation in Sphenodon punctatus

Class: Amino-acid degradation. Proteins placed by automatic annotation (unreviewed entries).

Member: 3-hydroxyisobutyrate dehydrogenase (EC 1.1.1.31). Genes: ENSSPUG00000016127.1 (A0A8D0HK44)
  3-hydroxy-2-methylpropanoate + NAD(+) = 2-methyl-3-oxopropanoate + NADH + H(+) [RHEA:17681]
Member: 3-hydroxyisobutyryl-CoA hydrolase (EC 3.1.2.4). Genes: ENSSPUG00000014757.1 (A0A8D0HBH2)
  3-hydroxy-2-methylpropanoyl-CoA + H2O = 3-hydroxy-2-methylpropanoate + CoA + H(+) [RHEA:20888]
